Organism: Eubacterium ramulus ATCC 29099. Proteins placed by automatic annotation (unreviewed entries).

Sub-pathway: L-cysteine from L-serine
Step 2 of 2: cysteine synthase (EC 2.5.1.47). Genes: HMPREF0373_00877 (U2Q124)
  O-acetyl-L-serine + hydrogen sulfide = L-cysteine + acetate [RHEA:14829]

Not placed at a step:
Other members. Genes: HMPREF0373_00872 (U2Q120)

Pathway: L-cysteine biosynthesis (amino-acid biosynthesis) in Eubacterium ramulus ATCC 29099.
